Organism: Chenopodium quinoa
Source: MapMan bin assignment (MapMan store resource 546)

Genes assigned to this bin (2):
- aur62007107-ra
- aur62019969-ra

MapMan bin: Amino acid metabolism > pyruvate group amino acid biosynthesis > pyruvate-derived amino acids > leucine > isopropylmalate isomerase heterodimer > small subunit
Identifier: 4.3.2.5.2.2
Parent bin: Amino acid metabolism > pyruvate group amino acid biosynthesis > pyruvate-derived amino acids > leucine > isopropylmalate isomerase heterodimer
